3-phosphoinositide biosynthesis

Organism: Trifolium pratense
Source: RedcloverCyc enzyme list, placed on PMN pathways by enzyme name (computationally predicted pathway/genome database)

Reaction steps:
1. a CDP-diacylglycerol + myo-inositol => a 1-phosphatidyl-1D-myo-inositol + CMP + H+ (EC 2.7.8.11; 2.7.8.11-RXN)
   enzyme: phosphatidylinositol synthase, encoded by TP57577_TGAC_V2_GENE39214, TP57577_TGAC_V2_GENE38794
2. a 1-phosphatidyl-1D-myo-inositol + ATP => a 1-phosphatidyl-1D-myo-inositol 3-phosphate + ADP + H+ (EC 2.7.1.137; 1-PHOSPHATIDYLINOSITOL-3-KINASE-RXN)
   enzyme: phosphatidylinositol 3-kinase, encoded by TP57577_TGAC_V2_GENE11944, TP57577_TGAC_V2_GENE21086, TP57577_TGAC_V2_GENE40832
3. a 1-phosphatidyl-1D-myo-inositol 3-phosphate + ATP => 1-phosphatidyl-1D-myo-inositol 3,5-bisphosphate + ADP + H+ (EC 2.7.1.150; 2.7.1.150-RXN)
   enzyme: phosphatidylinositol-3-phosphate 5-kinase, encoded by TP57577_TGAC_V2_GENE18151, TP57577_TGAC_V2_GENE12548, TP57577_TGAC_V2_GENE35413, TP57577_TGAC_V2_GENE30572
   follows step 4
4. 1-phosphatidyl-1D-myo-inositol 3,5-bisphosphate + H2O => a 1-phosphatidyl-1D-myo-inositol 3-phosphate + phosphate (EC 3.1.3; RXN-10938)
   enzyme: PI(3,5)P25'phosphatase, encoded by TP57577_TGAC_V2_GENE12668, TP57577_TGAC_V2_GENE16672, TP57577_TGAC_V2_GENE34169, TP57577_TGAC_V2_GENE15733
5. a 1-phosphatidyl-1D-myo-inositol + ATP => a 1-phosphatidyl-1D-myo-inositol 4-phosphate + ADP + H+ (EC 2.7.1.67; 1-PHOSPHATIDYLINOSITOL-KINASE-RXN)
   enzyme: phosphatidylinositol 4-kinase, encoded by TP57577_TGAC_V2_GENE37364, TP57577_TGAC_V2_GENE16804, TP57577_TGAC_V2_GENE38232, TP57577_TGAC_V2_GENE11457, TP57577_TGAC_V2_GENE7026, TP57577_TGAC_V2_GENE3249, TP57577_TGAC_V2_GENE23184, TP57577_TGAC_V2_GENE37935, TP57577_TGAC_V2_GENE38030, TP57577_TGAC_V2_GENE19366, TP57577_TGAC_V2_GENE20030, TP57577_TGAC_V2_GENE14370, TP57577_TGAC_V2_GENE23394, TP57577_TGAC_V2_GENE4712, TP57577_TGAC_V2_GENE34649, TP57577_TGAC_V2_GENE3441
   follows step 1
6. a 1-phosphatidyl-1D-myo-inositol 4-phosphate + ATP => a 1-phosphatidyl-1D-myo-inositol 4,5-bisphosphate + ADP + H+ (EC 2.7.1.68; 2.7.1.68-RXN)
   enzyme: phosphatidylinositol 4 phosphate 5 kinase, encoded by TP57577_TGAC_V2_GENE28782, TP57577_TGAC_V2_GENE24713, TP57577_TGAC_V2_GENE32137, TP57577_TGAC_V2_GENE32157, TP57577_TGAC_V2_GENE32937, TP57577_TGAC_V2_GENE30623, TP57577_TGAC_V2_GENE36022, TP57577_TGAC_V2_GENE12904, TP57577_TGAC_V2_GENE22989, TP57577_TGAC_V2_GENE24556, TP57577_TGAC_V2_GENE10189, TP57577_TGAC_V2_GENE21002, TP57577_TGAC_V2_GENE28182, TP57577_TGAC_V2_GENE17096, TP57577_TGAC_V2_GENE7605, TP57577_TGAC_V2_GENE17078, TP57577_TGAC_V2_GENE25754, TP57577_TGAC_V2_GENE31631, TP57577_TGAC_V2_GENE8504
7. a 1-phosphatidyl-1D-myo-inositol 4,5-bisphosphate + ATP => 1-phosphatidyl-1D-myo-inositol 3,4,5-trisphosphate + ADP + H+ (EC 2.7.1.153; 2.7.1.153-RXN)
   no enzyme is linked to this step in the database
8. a 1-phosphatidyl-1D-myo-inositol 4-phosphate + ATP => a 1-phosphatidyl-1D-myo-inositol 3,4-bisphosphate + ADP + H+ (EC 2.7.1.154; 2.7.1.154-RXN)
   no enzyme is linked to this step in the database
   follows step 5

Genes (48): TP57577_TGAC_V2_GENE39214, TP57577_TGAC_V2_GENE38794, TP57577_TGAC_V2_GENE11944, TP57577_TGAC_V2_GENE21086, TP57577_TGAC_V2_GENE40832, TP57577_TGAC_V2_GENE18151, TP57577_TGAC_V2_GENE12548, TP57577_TGAC_V2_GENE35413, TP57577_TGAC_V2_GENE30572, TP57577_TGAC_V2_GENE12668, TP57577_TGAC_V2_GENE16672, TP57577_TGAC_V2_GENE34169, TP57577_TGAC_V2_GENE15733, TP57577_TGAC_V2_GENE37364, TP57577_TGAC_V2_GENE16804, TP57577_TGAC_V2_GENE38232, TP57577_TGAC_V2_GENE11457, TP57577_TGAC_V2_GENE7026, TP57577_TGAC_V2_GENE3249, TP57577_TGAC_V2_GENE23184, TP57577_TGAC_V2_GENE37935, TP57577_TGAC_V2_GENE38030, TP57577_TGAC_V2_GENE19366, TP57577_TGAC_V2_GENE20030, TP57577_TGAC_V2_GENE14370, TP57577_TGAC_V2_GENE23394, TP57577_TGAC_V2_GENE4712, TP57577_TGAC_V2_GENE34649, TP57577_TGAC_V2_GENE3441, TP57577_TGAC_V2_GENE28782, TP57577_TGAC_V2_GENE24713, TP57577_TGAC_V2_GENE32137, TP57577_TGAC_V2_GENE32157, TP57577_TGAC_V2_GENE32937, TP57577_TGAC_V2_GENE30623, TP57577_TGAC_V2_GENE36022, TP57577_TGAC_V2_GENE12904, TP57577_TGAC_V2_GENE22989, TP57577_TGAC_V2_GENE24556, TP57577_TGAC_V2_GENE10189, TP57577_TGAC_V2_GENE21002, TP57577_TGAC_V2_GENE28182, TP57577_TGAC_V2_GENE17096, TP57577_TGAC_V2_GENE7605, TP57577_TGAC_V2_GENE17078, TP57577_TGAC_V2_GENE25754, TP57577_TGAC_V2_GENE31631, TP57577_TGAC_V2_GENE8504

Identifier: PWY-6352
Synonyms: phosphatidylinositol-3,4-bisphosphate biosynthesis; phosphatidylinositol 3-phosphate biosynthesis; phosphatidylinositol-3,4,5-triphosphate biosynthesis
Pathway class: Phospholipid Biosynthesis
Linked pathways: myo-inositol -> myo-inositol biosynthesis
Evidence in the reference record: computational

Summary (from the reference record of this pathway):
Phosphoinositides play a key role in signal transduction in the eukaryotic cell, transmitting signals from the cell surface to modulate intracellular processes. One well known phosphoinositide pathway produces the secondary messengers D-myo-inositol (1,4,5)-trisphosphate and diacylglycerol and is described in D-myo-inositol (1,4,5)-trisphosphate biosynthesis.

The 3-phosphoinositide pathway described here is another one of the major pathways of intracellular signal transduction. At the center of this pathway are the phosphatidylinositol 3-kinases (PI 3-kinases), enzymes that produce the monophosphate phosphatidylinositol 3-phosphate, the bisphosphate phosphatidylinositol 3,4-bisphosphate and the trisphosphate phosphatidylinositol 3,4,5-trisphosphate, all important compounds in signaling cascades that influences a wide variety of cellular functions.

The 3-phosphoinositide pathway has been implicated in growth factor-dependent mitogenesis, membrane ruffling and glucose uptake, cell proliferation, oncogenic transformation, cell survival, cell migration, and intracellular protein trafficking. [PMID 8086005]. Some of the products of the PI 3-kinases, namely phosphatidylinositol 3,4-bisphosphate and the trisphosphate phosphatidylinositol 3,4,5-trisphosphate, are almost absent in quiescent cells but are produced rapidly upon stimulation by a variety of factors, suggesting a likely function as second messengers. In addition, these compounds do not seem to be substrates for phospholipases C [PMID 2553693], and it has been proposed that they may act via the activation of certain protein kinases such as Akt/RAC/PKB and certain protein kinase C isoforms [PMID 8181054, 7798235].

The enzymes responsible for the generation of 3' phosphoinositides, phosphatidylinositol 3-kinases, have been assigned to three classes based on structural similarity, substrate specificity, and probable mechanism of activation [PMID 9247130].

Class I is composed of heterodimeric enzymes, each containing one catalytic subunit, encoded by PIK3CA, PIK3CB, PIK3CG or PIK3CD, and one regulatory subunit, encoded by PIK3R1, PIK3R2, PIK3R3, PIK3R5 or PIK3R6. Even though all class I enzymes can phosphorylate in vitro phosphatidylinositol, a 1-phosphatidyl-1D-myo-inositol 4-phosphate and a 1-phosphatidyl-1D-myo-inositol 4,5-bisphosphate, only the later is beleived to be the in vivo substrate (EC 2.7.1.153).

Class II enzymes are monomeric proteins that are distinguished by a carboxy-terminal C2 (CalB) Ca2+-binding domain [PMID 9632630], and are encoded by PIK3C2A, PIK3C2B and PIK3C2G. They accept several types of substrates, and are the only mammalian enzyme thought to catalyze EC 2.7.1.154.

Class III enzymes are heterodimeric, composed of a catalytic subunit (PIK3C3) and a regulatory subunit (PIK3R4). These enzymes, which are homologs of the yeast Vps34p protein, can only phosphorylate an L-1-phosphatidyl-inositol (EC 2.7.1.137).
